Acetyl-CoA biosynthesis in Sinorhizobium glycinis

Class: Metabolic intermediate biosynthesis. Proteins placed by automatic annotation (unreviewed entries).

Sub-pathway: acetyl-CoA from acetate
Step 1 of 2: acetate kinase (EC 2.7.2.1). Genes: ackA (AU381_03580, A0A178Y072)
  acetate + ATP = acetyl phosphate + ADP [RHEA:11352]
